Purine catabolism in Eggerthia catenaformis OT 569
Subsystem of AGORA2 Eggerthia catenaformis OT 569, a genome-scale metabolic model of Eggerthia catenaformis OT 569, version 2.01. It holds 9 reactions and 7 genes.

1. 5aizc decarboxylase (5AIZCDC), EC 4.1.1.21
   5-amino-1-(5-phospho-D-ribosyl)imidazole-4-carboxylate + H+ => 5-amino-1-(5-phospho-D-ribosyl)imidazole + CO2  (cytosol)
   Genes: (g.32469.CDS.1668 and unknown gene) or g.32469.CDS.1668
   MetaNetX MNXR81638

2. adenosine hydrolase (ADNUC), EC 3.2.2.8
   Adenosine + H2O => Adenine + D-ribose  (cytosol)
   Genes: g.32469.CDS.35
   MetaNetX MNXR68287

3. Purine-Nucleoside Phosphorylase (Deoxyadenosine) (PUNP2), EC 2.4.2.1
   2-deoxyadenosine + phosphate <=> 2-Deoxy-D-ribose 1-phosphate + Adenine  (cytosol)
   Genes: g.32469.CDS.1309 or g.32469.CDS.471
   Rhea 27745; KEGG R02557; MetaNetX MNXR103344

4. Purine-Nucleoside Phosphorylase (Deoxyguanosine) (PUNP4), EC 2.4.2.1, 2.4.2.4
   Deoxyguanosine + phosphate <=> 2-Deoxy-D-ribose 1-phosphate + Guanine  (cytosol)
   Genes: g.32469.CDS.471 or g.32469.CDS.1309
   Rhea 27741; KEGG R01969; MetaNetX MNXR103346

5. Purine-Nucleoside Phosphorylase (Deoxyinosine) (PUNP6), EC 2.4.2.1, 2.4.2.4
   Deoxyinosine + phosphate <=> 2-Deoxy-D-ribose 1-phosphate + Hypoxanthine  (cytosol)
   Genes: g.32469.CDS.1309 or g.32469.CDS.471
   Rhea 27753; KEGG R02748; MetaNetX MNXR103348

6. Purine-Nucleoside Phosphorylase (Inosine) (PUNP5), EC 2.4.2.1, 2.4.2.15
   Inosine + phosphate <=> Hypoxanthine + alpha-D-Ribose 1-phosphate  (cytosol)
   Genes: g.32469.CDS.471 or g.32469.CDS.1309
   Rhea 27649; KEGG R01863; MetaNetX MNXR103347

7. Purine-Nucleoside Phosphorylase (Guanosine) (PUNP3), EC 2.4.2.1, 2.4.2.15
   Guanosine + phosphate <=> Guanine + alpha-D-Ribose 1-phosphate  (cytosol)
   Genes: g.32469.CDS.471 or g.32469.CDS.1309
   Rhea 13236; KEGG R02147; MetaNetX MNXR103345

8. xanthine phosphoribosyltransferase (XPPT), EC 2.4.2.22, 2.4.2.8
   5-Phospho-alpha-D-ribose 1-diphosphate + Xanthine => Diphosphate + Xanthosine 5-phosphate  (cytosol)
   Genes: 999415.3.1587.peg
   KEGG R02142; MetaNetX MNXR105243

9. Xanthine phosphoribosyltransferase, reversible (XPPTr), EC 2.4.2.22, 2.4.2.8
   Diphosphate + Xanthosine 5-phosphate <=> 5-Phospho-alpha-D-ribose 1-diphosphate + Xanthine  (cytosol)
   Genes: g.32469.CDS.1176 or g.32469.CDS.1253
   MetaNetX MNXR70076

Genes: g.32469.CDS.1668, g.32469.CDS.35, g.32469.CDS.1309, g.32469.CDS.471, 999415.3.1587.peg, g.32469.CDS.1176, g.32469.CDS.1253